# Butanoate metabolism - Pedobacter roseus
KEGG pathway proe00650
Organism: Pedobacter roseus (Prokaryotes > Bacteria > Bacteroidota > Pedobacter)
Projected from a reference pathway through KEGG orthologs, so not all of it need apply to this organism.
Class: Metabolism > Carbohydrate metabolism

## Reactions
* Acetyl-CoA <=> Acetoacetyl-CoA. 2 Acetyl-CoA <=> CoA + Acetoacetyl-CoA (R00238, EC 2.3.1.9). Catalysed by acetyl-CoA C-acetyltransferase: H9L23_07495.
* (S)-3-Hydroxy-3-methylglutaryl-CoA => Acetoacetate + Acetyl-CoA. (S)-3-Hydroxy-3-methylglutaryl-CoA <=> Acetyl-CoA + Acetoacetate (R01360, EC 4.1.3.4). Catalysed by hydroxymethylglutaryl-CoA lyase: H9L23_14320.
* Succinate semialdehyde => Succinate. Succinate semialdehyde + NAD+ + H2O <=> Succinate + NADH + H+ (R00713, EC 1.2.1.16). Catalysed by succinate-semialdehyde dehydrogenase / glutarate-semialdehyde dehydrogenase: H9L23_08235.
* Succinate semialdehyde => Succinate. Succinate semialdehyde + NADP+ + H2O <=> Succinate + NADPH + H+ (R00714, EC 1.2.1.16, 1.2.1.79). Catalysed by succinate-semialdehyde dehydrogenase / glutarate-semialdehyde dehydrogenase: H9L23_08235.
* Acetoacetate <=> Acetoacetyl-CoA. Succinyl-CoA + Acetoacetate <=> Succinate + Acetoacetyl-CoA (R00410, EC 2.8.3.5). Catalysed by 3-oxoacid CoA-transferase subunit A: H9L23_07320; 3-oxoacid CoA-transferase subunit B: H9L23_07325.
* Succinate <=> Fumarate. Quinone + Succinate <=> Hydroquinone + Fumarate (R02164, EC 1.3.5.1). Catalysed by succinate dehydrogenase flavoprotein subunit: H9L23_24085; succinate dehydrogenase iron-sulfur subunit: H9L23_24090; succinate dehydrogenase cytochrome b subunit: H9L23_24080.
* Pyruvate => (S)-2-Acetolactate. (S)-2-Acetolactate + CO2 <=> 2 Pyruvate (R00226, EC 2.2.1.6). Catalysed by acetolactate synthase I/II/III large subunit: ilvB (H9L23_17095); acetolactate synthase I/III small subunit: ilvN (H9L23_17100).
* Diacetyl => (S)-Acetoin. Diacetyl + NADH + H+ <=> (S)-Acetoin + NAD+ (R09078, EC 1.1.1.304). Catalysed by meso-butanediol dehydrogenase / (S,S)-butanediol dehydrogenase / diacetyl reductase: H9L23_17880.
* (S)-Acetoin <=> (S,S)-Butane-2,3-diol. (S,S)-Butane-2,3-diol + NAD+ <=> (S)-Acetoin + NADH + H+ (R03707, EC 1.1.1.76). Catalysed by meso-butanediol dehydrogenase / (S,S)-butanediol dehydrogenase / diacetyl reductase: H9L23_17880.
* Crotonoyl-CoA => Butanoyl-CoA. Butanoyl-CoA + NAD+ <=> Crotonoyl-CoA + NADH + H+ (R01171, EC 1.3.1.44). Catalysed by enoyl-[acyl-carrier protein] reductase / trans-2-enoyl-CoA reductase (NAD+): H9L23_25095.
* Crotonoyl-CoA <=> (S)-3-Hydroxybutanoyl-CoA. (S)-3-Hydroxybutanoyl-CoA <=> Crotonoyl-CoA + H2O (R03026, EC 4.2.1.150). Catalysed by short-chain-enoyl-CoA hydratase: H9L23_21070.
* (S)-3-Hydroxybutanoyl-CoA <=> Acetoacetyl-CoA. (S)-3-Hydroxybutanoyl-CoA + NAD+ <=> Acetoacetyl-CoA + NADH + H+ (R01975, EC 1.1.1.35). Catalysed by 3-hydroxyacyl-CoA dehydrogenase: H9L23_18855.
* (S)-3-Hydroxybutanoyl-CoA <=> Acetoacetyl-CoA. (S)-3-Hydroxybutanoyl-CoA + NADP+ <=> Acetoacetyl-CoA + NADPH + H+ (R01976, EC 1.1.1.157). Catalysed by 3-hydroxybutyryl-CoA dehydrogenase: H9L23_11390.
* meso-2,3-Butanediol <=> (R)-Acetoin. meso-2,3-Butanediol + NAD+ <=> (R)-Acetoin + NADH + H+ (R10505, EC 1.1.1.-). Catalysed by meso-butanediol dehydrogenase / (S,S)-butanediol dehydrogenase / diacetyl reductase: H9L23_17880.
